Organism: Pengzhenrongella sicca. Proteins placed by automatic annotation (unreviewed entries).

Sub-pathway: D-glyceraldehyde 3-phosphate and beta-D-fructose 6-phosphate from D-ribose 5-phosphate and D-xylulose 5-phosphate (non-oxidative stage)
Step 2 of 3: transaldolase (EC 2.2.1.2). Genes: tal (J4E96_09575, A0A8A4ZJC6)
  D-sedoheptulose 7-phosphate + D-glyceraldehyde 3-phosphate = D-erythrose 4-phosphate + beta-D-fructose 6-phosphate [RHEA:17053]

Sub-pathway: D-ribulose 5-phosphate from D-glucose 6-phosphate (oxidative stage)
Step 1 of 3: glucose-6-phosphate dehydrogenase (NADP(+)) (EC 1.1.1.49); glucose-6-phosphate dehydrogenase [NAD(P)(+)] (EC 1.1.1.363). Genes: zwf (J4E96_09570, A0A8A4ZGH9)
  D-glucose 6-phosphate + NADP(+) = 6-phospho-D-glucono-1,5-lactone + NADPH + H(+) [RHEA:15841]
Step 2 of 3: 6-phosphogluconolactonase (EC 3.1.1.31). Genes: pgl (J4E96_09560, A0A8A4ZGH2)
  6-phospho-D-glucono-1,5-lactone + H2O = 6-phospho-D-gluconate + H(+) [RHEA:12556]
Step 3 of 3: phosphogluconate dehydrogenase (NADP(+)-dependent, decarboxylating) (EC 1.1.1.44). Genes: gndA (J4E96_13090, A0A8A4Z8W1)
  6-phospho-D-gluconate + NADP(+) = D-ribulose 5-phosphate + CO2 + NADPH [RHEA:10116]

Pathway: pentose phosphate pathway (carbohydrate degradation) in Pengzhenrongella sicca.
